Pyridoxal 5'-phosphate salvage in Paracoccus haematequi

Class: Cofactor metabolism. Proteins placed by automatic annotation (unreviewed entries).

Sub-pathway: pyridoxal 5'-phosphate from pyridoxine 5'-phosphate
Step 1 of 1: pyridoxal 5'-phosphate synthase (EC 1.4.3.5). Genes: pdxH (PARHAE_02898, A0A3S4ET92)
  pyridoxine 5'-phosphate + O2 = pyridoxal 5'-phosphate + H2O2 [RHEA:15149]
  pyridoxamine 5'-phosphate + O2 + H2O = pyridoxal 5'-phosphate + H2O2 + NH4(+) [RHEA:15817]
